A KEGG organism pathway
Organism: Gemmata obscuriglobus (Prokaryotes > Bacteria > Planctomycetota > Gemmata)
Derived from the reference map by orthology, which does not show that the pathway is active here.

[Reaction sequence 1]
(1) Phosphatidylethanolamine => Phosphatidyl-N-methylethanolamine. S-Adenosyl-L-methionine + Phosphatidylethanolamine <=> S-Adenosyl-L-homocysteine + Phosphatidyl-N-methylethanolamine (R02056, EC 2.1.1.17). Catalysed by phosphatidylethanolamine/phosphatidyl-N-methylethanolamine N-methyltransferase: C1280_23920.
(2) Phosphatidyl-N-methylethanolamine => Phosphatidyl-N-dimethylethanolamine. S-Adenosyl-L-methionine + Phosphatidyl-N-methylethanolamine <=> S-Adenosyl-L-homocysteine + Phosphatidyl-N-dimethylethanolamine (R03424, EC 2.1.1.71). Catalysed by phosphatidylethanolamine/phosphatidyl-N-methylethanolamine N-methyltransferase: C1280_23920.
(3) Phosphatidyl-N-dimethylethanolamine => Phosphatidylcholine. S-Adenosyl-L-methionine + Phosphatidyl-N-dimethylethanolamine <=> S-Adenosyl-L-homocysteine + Phosphatidylcholine (R01320, EC 2.1.1.71). Catalysed by phosphatidylethanolamine/phosphatidyl-N-methylethanolamine N-methyltransferase: C1280_23920.

[Further reactions]
  Choline phosphate => CDP-choline. CTP + Choline phosphate <=> Diphosphate + CDP-choline (R01890, EC 2.7.7.15). Catalysed by choline-phosphate cytidylyltransferase: C1280_08825.
  Phosphatidate => CDP-diacylglycerol. CTP + Phosphatidate <=> Diphosphate + CDP-diacylglycerol (R01799, EC 2.7.7.41). Catalysed by phosphatidate cytidylyltransferase: C1280_19935.
  1,2-Diacyl-sn-glycerol => Phosphatidate. ATP + 1,2-Diacyl-sn-glycerol <=> ADP + Phosphatidate (R02240, EC 2.7.1.107). Catalysed by diacylglycerol kinase (ATP): C1280_13495.
  sn-Glycero-3-phosphocholine => sn-Glycerol 3-phosphate + Choline. sn-Glycero-3-phosphocholine + H2O <=> Choline + sn-Glycerol 3-phosphate (R01030, EC 3.1.4.46). Catalysed by glycerophosphoryl diester phosphodiesterase: C1280_23280.
  sn-Glycerol 3-phosphate <=> Glycerone phosphate. sn-Glycerol 3-phosphate + NAD+ <=> Glycerone phosphate + NADH + H+ (R00842, EC 1.1.1.94). Catalysed by glycerol-3-phosphate dehydrogenase (NAD(P)+): gpsA (C1280_31710).
  1-Acyl-sn-glycerol 3-phosphate => Phosphatidate. Phosphatidate + CoA <=> 1-Acyl-sn-glycerol 3-phosphate + Acyl-CoA (R02241, EC 2.3.1.51). Catalysed by 1-acyl-sn-glycerol-3-phosphate acyltransferase: C1280_17570.
  sn-Glycerol 3-phosphate <=> Glycerone phosphate. sn-Glycerol 3-phosphate + NADP+ <=> Glycerone phosphate + NADPH + H+ (R00844, EC 1.1.1.94). Catalysed by glycerol-3-phosphate dehydrogenase (NAD(P)+): gpsA.
  sn-Glycerol 3-phosphate => 1-Acyl-sn-glycerol 3-phosphate. Acyl phosphate + sn-Glycerol 3-phosphate <=> 1-Acyl-sn-glycerol 3-phosphate + Orthophosphate (R12241, EC 2.3.1.275). Catalysed by acyl phosphate:glycerol-3-phosphate acyltransferase: plsY (C1280_07200).
  Ethanolamine <=> Acetaldehyde. Ethanolamine <=> Acetaldehyde + Ammonia (R00749, EC 4.3.1.7). Catalysed by ethanolamine ammonia-lyase large subunit: C1280_21610; ethanolamine ammonia-lyase small subunit: C1280_21600.
  sn-Glycero-3-phosphoethanolamine => Ethanolamine + sn-Glycerol 3-phosphate. sn-Glycero-3-phosphoethanolamine + H2O <=> Ethanolamine + sn-Glycerol 3-phosphate (R01470, EC 3.1.4.46). Catalysed by glycerophosphoryl diester phosphodiesterase: C1280_23280.
  2-Acyl-sn-glycero-3-phosphoethanolamine => Phosphatidylethanolamine. Acyl-[acyl-carrier protein] + 2-Acyl-sn-glycero-3-phosphoethanolamine <=> Acyl-carrier protein + Phosphatidylethanolamine (R04864, EC 2.3.1.40). Catalysed by acyl-[acyl-carrier-protein]-phospholipid O-acyltransferase / long-chain-fatty-acid--[acyl-carrier-protein] ligase: C1280_36545.
  CDP-diacylglycerol => Phosphatidylglycerophosphate. CDP-diacylglycerol + sn-Glycerol 3-phosphate <=> CMP + Phosphatidylglycerophosphate (R01801, EC 2.7.8.5). Catalysed by CDP-diacylglycerol---glycerol-3-phosphate 3-phosphatidyltransferase: C1280_29905.
  Phosphatidylglycerol => Cardiolipin. 2 Phosphatidylglycerol <=> Cardiolipin + Glycerol (R07390, EC 2.7.8.-). Catalysed by cardiolipin synthase A/B: C1280_24355, cls (C1280_28075).
  CDP-diacylglycerol => Phosphatidylcholine. CDP-diacylglycerol + Choline <=> CMP + Phosphatidylcholine (R05794, EC 2.7.8.24). Catalysed by phosphatidylcholine synthase: C1280_04865.

Name of this pathway: Glycerophospholipid metabolism - Gemmata obscuriglobus
KEGG pathway gog00564
Class: Metabolism > Lipid metabolism

[Modules complete in this genome]
  Phosphatidylcholine (PC) biosynthesis, PE => PC (M00091)
